Propanoate degradation in Alkalimonas amylolytica

Class: Organic acid metabolism. Proteins placed by automatic annotation (unreviewed entries).

Member: aconitate hydratase (EC 4.2.1.3); 2-methylisocitrate dehydratase (EC 4.2.1.99). Genes: SAMN04488051_101333 (A0A1H3XPA7)
  citrate = D-threo-isocitrate [RHEA:10336]
  (2S,3R)-3-hydroxybutane-1,2,3-tricarboxylate = 2-methyl-cis-aconitate + H2O [RHEA:17941]
Member: methylisocitrate lyase (EC 4.1.3.30). Genes: prpB (SAMN04488051_1037, A0A1H4ASU1)
  (2S,3R)-3-hydroxybutane-1,2,3-tricarboxylate = pyruvate + succinate [RHEA:16809]
